Pathway: Valine, leucine and isoleucine degradation - Sporothrix schenckii
KEGG pathway ssck00280
Organism: Sporothrix schenckii (Eukaryotes > Fungi > Ascomycetes > Sordariomycetes)
Derived from the reference map by orthology, which does not show that the pathway is active here.
Class: Metabolism > Amino acid metabolism

## Leucine degradation, leucine => acetoacetate + acetyl-CoA (module M00036, complete in this genome)
1. L-Leucine <=> 4-Methyl-2-oxopentanoate. L-Leucine + 2-Oxoglutarate <=> 4-Methyl-2-oxopentanoate + L-Glutamate (R01090, EC 2.6.1.42). Catalysed by branched-chain amino acid aminotransferase: SPSK_09318, SPSK_09410, SPSK_03401.
2. 4-Methyl-2-oxopentanoate + Enzyme N6-(lipoyl)lysine => [Dihydrolipoyllysine-residue (2-methylpropanoyl)transferase] S-(3-methylbutanoyl)dihydrolipoyllysine. 4-Methyl-2-oxopentanoate + Thiamin diphosphate <=> 3-Methyl-1-hydroxybutyl-ThPP + CO2 (R07601, EC 1.2.4.4). Catalysed by 2-oxoisovalerate dehydrogenase E1 component subunit alpha: SPSK_01178; 2-oxoisovalerate dehydrogenase E1 component subunit beta: SPSK_09224. Then: 3-Methyl-1-hydroxybutyl-ThPP + Enzyme N6-(lipoyl)lysine <=> [Dihydrolipoyllysine-residue (2-methylpropanoyl)transferase] S-(3-methylbutanoyl)dihydrolipoyllysine + Thiamin diphosphate (R07602, EC 1.2.4.4). Catalysed by 2-oxoisovalerate dehydrogenase E1 component subunit alpha: SPSK_01178; 2-oxoisovalerate dehydrogenase E1 component subunit beta: SPSK_09224.
3. [Dihydrolipoyllysine-residue (2-methylpropanoyl)transferase] S-(3-methylbutanoyl)dihydrolipoyllysine => 3-Methylbutanoyl-CoA + Enzyme N6-(dihydrolipoyl)lysine. 3-Methylbutanoyl-CoA + Enzyme N6-(dihydrolipoyl)lysine <=> CoA + [Dihydrolipoyllysine-residue (2-methylpropanoyl)transferase] S-(3-methylbutanoyl)dihydrolipoyllysine (R04097, EC 2.3.1.168). Catalysed by 2-oxoisovalerate dehydrogenase E2 component (dihydrolipoyl transacylase): SPSK_09017.
4. Enzyme N6-(dihydrolipoyl)lysine => Enzyme N6-(lipoyl)lysine. Enzyme N6-(dihydrolipoyl)lysine + NAD+ <=> Enzyme N6-(lipoyl)lysine + NADH + H+ (R07618, EC 1.8.1.4). Catalysed by dihydrolipoyl dehydrogenase: SPSK_00489.
5. From the product of step 3: 3-Methylbutanoyl-CoA => 3-Methylcrotonyl-CoA. 3-Methylbutanoyl-CoA + FAD <=> 3-Methylcrotonyl-CoA + FADH2 (R04095, EC 1.3.8.4, 1.3.8.7). Catalysed by acyl-CoA dehydrogenase: SPSK_00035, SPSK_01710, SPSK_05227; isovaleryl-CoA dehydrogenase: SPSK_09209.
6. 3-Methylcrotonyl-CoA => 3-Methylglutaconyl-CoA. ATP + 3-Methylcrotonyl-CoA + HCO3- <=> ADP + Orthophosphate + 3-Methylglutaconyl-CoA (R04138, EC 6.4.1.4). Catalysed by 3-methylcrotonyl-CoA carboxylase alpha subunit: SPSK_08659; 3-methylcrotonyl-CoA carboxylase beta subunit: SPSK_08853.
7. 3-Methylglutaconyl-CoA <=> (S)-3-Hydroxy-3-methylglutaryl-CoA. (S)-3-Hydroxy-3-methylglutaryl-CoA <=> 3-Methylglutaconyl-CoA + H2O (R02085, EC 4.2.1.18). Catalysed by methylglutaconyl-CoA hydratase: SPSK_09505.
8. (S)-3-Hydroxy-3-methylglutaryl-CoA => Acetoacetate. (S)-3-Hydroxy-3-methylglutaryl-CoA <=> Acetyl-CoA + Acetoacetate (R01360, EC 4.1.3.4). Catalysed by hydroxymethylglutaryl-CoA lyase: SPSK_00289.

## Further reactions
* 3-Methyl-2-oxobutanoic acid + Thiamin diphosphate => 2-Methyl-1-hydroxypropyl-ThPP. 3-Methyl-2-oxobutanoic acid + Thiamin diphosphate <=> 2-Methyl-1-hydroxypropyl-ThPP + CO2 (R07599, EC 1.2.4.4). Catalysed by 2-oxoisovalerate dehydrogenase E1 component subunit alpha: SPSK_01178; 2-oxoisovalerate dehydrogenase E1 component subunit beta: SPSK_09224.
* 2-Methyl-1-hydroxypropyl-ThPP + Enzyme N6-(lipoyl)lysine <=> [Dihydrolipoyllysine-residue (2-methylpropanoyl)transferase] S-(2-methylpropanoyl)dihydrolipoyllysine + Thiamin diphosphate (R07600, EC 1.2.4.4). Catalysed by 2-oxoisovalerate dehydrogenase E1 component subunit alpha: SPSK_01178; 2-oxoisovalerate dehydrogenase E1 component subunit beta: SPSK_09224.
* (S)-3-Methyl-2-oxopentanoic acid + Thiamin diphosphate => 2-Methyl-1-hydroxybutyl-ThPP. (S)-3-Methyl-2-oxopentanoic acid + Thiamin diphosphate <=> 2-Methyl-1-hydroxybutyl-ThPP + CO2 (R07603, EC 1.2.4.4). Catalysed by 2-oxoisovalerate dehydrogenase E1 component subunit alpha: SPSK_01178; 2-oxoisovalerate dehydrogenase E1 component subunit beta: SPSK_09224.
* Enzyme N6-(lipoyl)lysine + 2-Methyl-1-hydroxybutyl-ThPP => [Dihydrolipoyllysine-residue (2-methylpropanoyl)transferase] S-(2-methylbutanoyl)dihydrolipoyllysine + Thiamin diphosphate. 2-Methyl-1-hydroxybutyl-ThPP + Enzyme N6-(lipoyl)lysine <=> [Dihydrolipoyllysine-residue (2-methylpropanoyl)transferase] S-(2-methylbutanoyl)dihydrolipoyllysine + Thiamin diphosphate (R07604, EC 1.2.4.4). Catalysed by 2-oxoisovalerate dehydrogenase E1 component subunit alpha: SPSK_01178; 2-oxoisovalerate dehydrogenase E1 component subunit beta: SPSK_09224.
* [Dihydrolipoyllysine-residue (2-methylpropanoyl)transferase] S-(2-methylbutanoyl)dihydrolipoyllysine => (S)-2-Methylbutanoyl-CoA + Enzyme N6-(dihydrolipoyl)lysine. (S)-2-Methylbutanoyl-CoA + Enzyme N6-(dihydrolipoyl)lysine <=> CoA + [Dihydrolipoyllysine-residue (2-methylpropanoyl)transferase] S-(2-methylbutanoyl)dihydrolipoyllysine (R03174, EC 2.3.1.168). Catalysed by 2-oxoisovalerate dehydrogenase E2 component (dihydrolipoyl transacylase): SPSK_09017.
* (S)-2-Methylbutanoyl-CoA => 2-Methylbut-2-enoyl-CoA. (S)-2-Methylbutanoyl-CoA + Acceptor <=> 2-Methylbut-2-enoyl-CoA + Reduced acceptor (R03172, EC 1.3.8.5, 1.3.8.7). Catalysed by acyl-CoA dehydrogenase: SPSK_00035, SPSK_01710, SPSK_05227; short-chain 2-methylacyl-CoA dehydrogenase: SPSK_09149.
* 2-Methylbut-2-enoyl-CoA => (2S,3S)-3-Hydroxy-2-methylbutanoyl-CoA. (2S,3S)-3-Hydroxy-2-methylbutanoyl-CoA <=> 2-Methylbut-2-enoyl-CoA + H2O (R04204, EC 4.2.1.17). Catalysed by enoyl-CoA hydratase: SPSK_09558.
* 2-Methylacetoacetyl-CoA => Propanoyl-CoA + Acetyl-CoA. Propanoyl-CoA + Acetyl-CoA <=> CoA + 2-Methylacetoacetyl-CoA (R00927, EC 2.3.1.16). Catalysed by acetyl-CoA acyltransferase 1: SPSK_02530, SPSK_09295, SPSK_04310.
* Acetyl-CoA <=> Acetoacetyl-CoA. 2 Acetyl-CoA <=> CoA + Acetoacetyl-CoA (R00238, EC 2.3.1.16, 2.3.1.9). Catalysed by acetyl-CoA C-acetyltransferase: SPSK_01748, SPSK_00811, SPSK_05258; acetyl-CoA acyltransferase 1: SPSK_02530, SPSK_09295, SPSK_04310.
* Acetyl-CoA + Acetoacetyl-CoA => (S)-3-Hydroxy-3-methylglutaryl-CoA. (S)-3-Hydroxy-3-methylglutaryl-CoA + CoA <=> Acetyl-CoA + H2O + Acetoacetyl-CoA (R01978, EC 2.3.3.10). Catalysed by hydroxymethylglutaryl-CoA synthase: SPSK_06087.
* [Dihydrolipoyllysine-residue (2-methylpropanoyl)transferase] S-(2-methylpropanoyl)dihydrolipoyllysine => 2-Methylpropanoyl-CoA + Enzyme N6-(dihydrolipoyl)lysine. 2-Methylpropanoyl-CoA + Enzyme N6-(dihydrolipoyl)lysine <=> CoA + [Dihydrolipoyllysine-residue (2-methylpropanoyl)transferase] S-(2-methylpropanoyl)dihydrolipoyllysine (R02662, EC 2.3.1.168). Catalysed by 2-oxoisovalerate dehydrogenase E2 component (dihydrolipoyl transacylase): SPSK_09017.
* 2-Methylpropanoyl-CoA => 2-Methylprop-2-enoyl-CoA. 2-Methylpropanoyl-CoA + Acceptor <=> 2-Methylprop-2-enoyl-CoA + Reduced acceptor (R02661, EC 1.3.8.5, 1.3.8.7). Catalysed by acyl-CoA dehydrogenase: SPSK_00035, SPSK_01710, SPSK_05227; short-chain 2-methylacyl-CoA dehydrogenase: SPSK_09149.
* 2-Methylprop-2-enoyl-CoA => (S)-3-Hydroxyisobutyryl-CoA. 2-Methylprop-2-enoyl-CoA + H2O <=> (S)-3-Hydroxyisobutyryl-CoA (R04224, EC 4.2.1.17). Catalysed by enoyl-CoA hydratase: SPSK_09558.
* (S)-3-Hydroxyisobutyryl-CoA => (S)-3-Hydroxyisobutyrate. (S)-3-Hydroxyisobutyryl-CoA + H2O <=> CoA + (S)-3-Hydroxyisobutyrate (R05064, EC 3.1.2.4). Catalysed by 3-hydroxyisobutyryl-CoA hydrolase: SPSK_04045.
* (S)-3-Hydroxyisobutyrate <=> (S)-Methylmalonate semialdehyde. (S)-3-Hydroxyisobutyrate + NAD+ <=> (S)-Methylmalonate semialdehyde + NADH + H+ (R05066, EC 1.1.1.31). Catalysed by 3-hydroxyisobutyrate dehydrogenase: SPSK_07546; 3-hydroxyisobutyrate/3-hydroxypropionate dehydrogenase: SPSK_05342, SPSK_07755.
* (S)-Methylmalonate semialdehyde => Methylmalonate. (S)-Methylmalonate semialdehyde + NAD+ + H2O <=> Methylmalonate + NADH + H+ (R03869, EC 1.2.1.3). Catalysed by aldehyde dehydrogenase (NAD+): SPSK_05230, SPSK_06251, SPSK_00262, SPSK_00777, SPSK_07521.
* Methylmalonate => (R)-Methylmalonyl-CoA. Methylmalonate + CoA + ATP <=> (R)-Methylmalonyl-CoA + AMP + Diphosphate (R03383, EC 6.2.1.-). Catalysed by malonyl-CoA/methylmalonyl-CoA synthetase: SPSK_05089.
* 3-Methylcrotonyl-CoA <=> 3-Hydroxyisovaleryl-CoA. 3-Hydroxyisovaleryl-CoA <=> 3-Methylcrotonyl-CoA + H2O (R04137, EC 4.2.1.17). Catalysed by enoyl-CoA hydratase: SPSK_09558.
* Acetoacetate <=> Acetoacetyl-CoA. Succinyl-CoA + Acetoacetate <=> Succinate + Acetoacetyl-CoA (R00410, EC 2.8.3.5). Catalysed by 3-oxoacid CoA-transferase: SPSK_00103, SPSK_01628.
* Acetoacetate => Acetoacetyl-CoA. ATP + Acetoacetate + CoA <=> AMP + Diphosphate + Acetoacetyl-CoA (R01357, EC 6.2.1.16). Catalysed by acetoacetyl-CoA synthetase: SPSK_07159, SPSK_04033.
* L-Valine <=> 3-Methyl-2-oxobutanoic acid. L-Valine + 2-Oxoglutarate <=> 3-Methyl-2-oxobutanoic acid + L-Glutamate (R01214, EC 2.6.1.42). Catalysed by branched-chain amino acid aminotransferase: SPSK_09318, SPSK_09410, SPSK_03401.
* 2-Methyl-3-oxopropanoate => Propanoyl-CoA. 2-Methyl-3-oxopropanoate + CoA + NAD+ <=> Propanoyl-CoA + CO2 + NADH + H+ (R00922, EC 1.2.1.27). Catalysed by malonate-semialdehyde dehydrogenase (acetylating) / methylmalonate-semialdehyde dehydrogenase: SPSK_03220.
* L-Isoleucine <=> (S)-3-Methyl-2-oxopentanoic acid. L-Isoleucine + 2-Oxoglutarate <=> (S)-3-Methyl-2-oxopentanoic acid + L-Glutamate (R02199, EC 2.6.1.42). Catalysed by branched-chain amino acid aminotransferase: SPSK_09318, SPSK_09410, SPSK_03401.
* L-3-Aminoisobutanoate <=> (S)-Methylmalonate semialdehyde. L-3-Aminoisobutanoate + 2-Oxoglutarate <=> (S)-Methylmalonate semialdehyde + L-Glutamate (R04188, EC 2.6.1.22). Catalysed by 4-aminobutyrate aminotransferase / (S)-3-amino-2-methylpropionate transaminase: SPSK_05199.

## Modules complete in this genome
* Leucine degradation, leucine => acetoacetate + acetyl-CoA (M00036)
